Organism: Escherichia coli K-12 MG1655
Source: ECMDB

Reactions of these enzymes among the pathway's metabolites
1. Glyceric acid + Adenosine triphosphate => 2-Phospho-D-glyceric acid + Adenosine diphosphate + Hydrogen Ion; enzyme: Glycerate kinase 2 (garK)

Proteins
Alpha-mannosidase mngB (mngB, b0732, P54746); Glycerate kinase 2 (garK, b3124, P23524); Mannosyl-D-glycerate transport/metabolism system repressor MngR (mngR, b0730, P13669); Phosphocarrier protein HPr (ptsH, b2415, P0AA04)

Metabolites
2(alpha-D-Mannosyl)-D-glycerate; 2-O-(6-Phospho-alpha-D-mannosyl)-D-glycerate; 2-Phospho-D-glyceric acid; ADP; Adenosine triphosphate; Glyceric acid; Hydrogen ion; Water

Pathway: 2-O-alpha-mannosyl-D-glycerate degradation (PW002096)